Organism: Mycolicibacterium sarraceniae. Proteins placed by automatic annotation (unreviewed entries).

Member: pyridoxal 5'-phosphate synthase (glutamine hydrolyzing) (EC 4.3.3.6). Genes: pdxS (MSAR_34340, A0A7I7SU33)
  aldehydo-D-ribose 5-phosphate + D-glyceraldehyde 3-phosphate + L-glutamine = pyridoxal 5'-phosphate + L-glutamate + phosphate + 3 H2O + H(+) [RHEA:31507]
Member: pyridoxal 5'-phosphate synthase (glutamine hydrolyzing) (EC 4.3.3.6); glutaminase (EC 3.5.1.2). Genes: pdxT (MSAR_34360, A0A7I7SUM6)
  aldehydo-D-ribose 5-phosphate + D-glyceraldehyde 3-phosphate + L-glutamine = pyridoxal 5'-phosphate + L-glutamate + phosphate + 3 H2O + H(+) [RHEA:31507]
  L-glutamine + H2O = L-glutamate + NH4(+) [RHEA:15889]

Pathway: pyridoxal 5'-phosphate biosynthesis (cofactor biosynthesis) in Mycolicibacterium sarraceniae.
